FMN biosynthesis in Stutzerimonas nosocomialis

Class: Cofactor biosynthesis. Proteins placed by automatic annotation (unreviewed entries).

Sub-pathway: FMN from riboflavin (ATP route)
Step 1 of 1: riboflavin kinase (EC 2.7.1.26); FAD synthase (EC 2.7.7.2). Genes: DN820_15650 (A0A5R9QBS4)
  riboflavin + ATP = FMN + ADP + H(+) [RHEA:14357]
  FMN + ATP + H(+) = FAD + diphosphate [RHEA:17237]
